Heme A biosynthesis in Bradyrhizobium cajani

Class: Porphyrin-containing compound metabolism. Proteins placed by automatic annotation (unreviewed entries).

Sub-pathway: heme A from heme O
Step 1 of 1: heme a synthase (EC 1.17.99.9). Genes: ctaA (GPL20_15715, A0A844T6B0)
  Fe(II)-heme o + 2 A + H2O = Fe(II)-heme a + 2 AH2 [RHEA:63388]
